Glycine biosynthesis in Enterococcus hermanniensis

Class: Amino-acid biosynthesis. Proteins placed by automatic annotation (unreviewed entries).

Sub-pathway: glycine from L-serine
Step 1 of 1: glycine hydroxymethyltransferase (EC 2.1.2.1). Genes: glyA (RV04_GL000108, A0A1L8TRA9)
  (6R)-5,10-methylene-5,6,7,8-tetrahydrofolate + glycine + H2O = (6S)-5,6,7,8-tetrahydrofolate + L-serine [RHEA:15481]
